Methionine Metabolism in Streptomyces turgidiscabies Car8
Subsystem of EMBL GEMs Streptomyces turgidiscabies Car8, a genome-scale metabolic model of Streptomyces turgidiscabies Car8. It holds 12 reactions and 11 genes.
The model file names no subsystems; reactions are grouped by the subsystem or pathway that their identifiers have in BiGG, VMH, KEGG or MetaCyc, so a group may be only a fragment of its pathway.

1. Adenosylhomocysteinase, EC 3.3.1.1
   S-Adenosyl-L-homocysteine + H2O <=> Adenosine + L-Homocysteine  (cytosol)
   Genes: ahcY [WP_006377456_1]

2. Cystathionine beta synthase, EC 4.2.1.22
   L-Homocysteine + L-Serine => L-Cystathionine + H2O  (cytosol)
   Genes: PV735_RS12365 [WP_006375252_1] or WP_044471647.1

3. Cystathionine b-lyase, EC 4.4.1.8
   L-Cystathionine + H2O => L-Homocysteine + Ammonium + Pyruvate  (cytosol)

4. Homocysteine S-methyltransferase, EC 2.1.1.10
   S-Adenosyl-L-methionine + L-Homocysteine => S-Adenosyl-L-homocysteine + H+ + L-Methionine  (cytosol)
   Genes: PV735_RS39800 [WP_006376887_1] or mmuM [WP_006381904_1]

5. S-adenosylhomocysteine nucleosidase, EC 3.2.2.9
   S-Adenosyl-L-homocysteine + H2O => Adenine + S-Ribosyl-L-homocysteine  (cytosol)
   Genes: PV735_RS23630 [WP_006375793_1] or PV735_RS39570 [WP_006382852_1]

6. Methionine adenosyltransferase, EC 2.5.1.6
   ATP + H2O + L-Methionine => S-Adenosyl-L-methionine + Phosphate + Diphosphate  (cytosol)
   Genes: metK [WP_006382175_1]

7. Methionine oxidation (spontaneous)
   Hydrogen peroxide + L-Methionine => H2O + L-Methionine Sulfoxide  (cytosol)
   Genes: none (spontaneous)

8. L-methionine-S-oxide reductase, EC 1.8.4.14
   L-Methionine Sulfoxide + Reduced thioredoxin => H2O + L-Methionine + Oxidized thioredoxin  (cytosol)
   Genes: msrA [WP_006379908_1]

9. Methionine oxidation 2 (spontaneous)
   Hydrogen peroxide + L-Methionine => H2O + L-methionine-R-sulfoxide  (cytosol)
   Genes: none (spontaneous)

10. L-methionine-R-sulfoxide reductase, EC 1.8.4.14
   L-methionine-R-sulfoxide + Reduced thioredoxin => H2O + L-Methionine + Oxidized thioredoxin  (cytosol)
   Genes: msrB [WP_006377489_1]

11. Homocysteine Methyltransferase, EC 2.1.1.10
   L-Homocysteine + S-Methyl-L-methionine => H+ + 2 L-Methionine  (cytosol)

12. Methionine synthase, EC 2.1.1.13
   5-Methyltetrahydrofolate + L-Homocysteine => H+ + L-Methionine + 5,6,7,8-Tetrahydrofolate  (cytosol)
   Genes: metH [WP_006373307_1]